Organism: Homo sapiens
Evidence: text mining, prediction, high-throughput screens or automatic expansion of pathway diagrams; not curated as such by hand

Text-mined or predicted regulation:
1. AR (Androgen receptor) regulates transcription of [this gene product] [HTRIdb, ReMap, DoRothEA confidence D; PMID 20610535]
2. Transcription factors without a cited paper, each regulates transcription of [this gene product]: ARNT, BHLHE22, ERG, GABPA, GATA1, GTF2B, MAFB, MAFK, MEIS1, MYB, MYOD1, NCOA2, NFE2L1, NR2C2, PDX1, PGR, SETDB1, SOX11, SPI1, TCF4, TP63, VDR, ZNF143, ZNF750 [ReMap, DoRothEA confidence D]; CEBPA, E2F1, EGR1, ETS1, FOS, FOXA1, GATA3, HNF4A, PRDM14, TP53, ZNF263 [PAZAR, DoRothEA confidence D]; CTCF, ESR1, GATA2, RUNX1, SOX2, TAL1, TFAP2C [PAZAR, ReMap, DoRothEA confidence B]; IRF4 [JASPAR, ReMap, DoRothEA confidence C]; RFX1 [ARACNe-GTEx, ReMap, DoRothEA confidence C]

Target: DIS3L2
Identifier: Q8IYB7
Protein name: DIS3-like exonuclease 2